A KEGG organism pathway
Organism: Micrococcus porci (Prokaryotes > Bacteria > Actinomycetota > Micrococcus)
Derived from the reference map by orthology, which does not show that the pathway is active here.

Reaction sequence 1:
(1) 5-Phospho-alpha-D-ribose 1-diphosphate <=> 1-(5-Phospho-D-ribosyl)-ATP. 1-(5-Phospho-D-ribosyl)-ATP + Diphosphate <=> ATP + 5-Phospho-alpha-D-ribose 1-diphosphate (R01071, EC 2.4.2.17). Catalysed by ATP phosphoribosyltransferase: hisG (KW076_08575).
(2) 1-(5-Phospho-D-ribosyl)-ATP => Phosphoribosyl-AMP. 1-(5-Phospho-D-ribosyl)-ATP + H2O <=> Phosphoribosyl-AMP + Diphosphate (R04035, EC 3.6.1.31). Catalysed by phosphoribosyl-ATP pyrophosphohydrolase: KW076_08580.
(3) Phosphoribosyl-AMP => 5-(5-Phospho-D-ribosylaminoformimino)-1-(5-phosphoribosyl)-imidazole-4-carboxamide. Phosphoribosyl-AMP + H2O <=> 5-(5-Phospho-D-ribosylaminoformimino)-1-(5-phosphoribosyl)-imidazole-4-carboxamide (R04037, EC 3.5.4.19). Catalysed by phosphoribosyl-AMP cyclohydrolase: hisI (KW076_08565).
(4) 5-(5-Phospho-D-ribosylaminoformimino)-1-(5-phosphoribosyl)-imidazole-4-carboxamide <=> N-(5'-Phospho-D-1'-ribulosylformimino)-5-amino-1-(5''-phospho-D-ribosyl)-4-imidazolecarboxamide (R04640, EC 5.3.1.16). Catalysed by phosphoribosyl isomerase A: priA (KW076_10600).
(5) N-(5'-Phospho-D-1'-ribulosylformimino)-5-amino-1-(5''-phospho-D-ribosyl)-4-imidazolecarboxamide => D-erythro-1-(Imidazol-4-yl)glycerol 3-phosphate. N-(5'-Phospho-D-1'-ribulosylformimino)-5-amino-1-(5''-phospho-D-ribosyl)-4-imidazolecarboxamide + L-Glutamine <=> D-erythro-1-(Imidazol-4-yl)glycerol 3-phosphate + 1-(5'-Phosphoribosyl)-5-amino-4-imidazolecarboxamide + L-Glutamate (R04558, EC 4.3.2.10). Catalysed by imidazole glycerol-phosphate synthase subunit HisF: hisF (KW076_08570); imidazole glycerol-phosphate synthase subunit HisH: hisH (KW076_10610).
(6) D-erythro-1-(Imidazol-4-yl)glycerol 3-phosphate => 3-(Imidazol-4-yl)-2-oxopropyl phosphate. D-erythro-1-(Imidazol-4-yl)glycerol 3-phosphate <=> 3-(Imidazol-4-yl)-2-oxopropyl phosphate + H2O (R03457, EC 4.2.1.19). Catalysed by imidazoleglycerol-phosphate dehydratase: hisB (KW076_10615).
(7) 3-(Imidazol-4-yl)-2-oxopropyl phosphate <=> L-Histidinol phosphate. L-Histidinol phosphate + 2-Oxoglutarate <=> 3-(Imidazol-4-yl)-2-oxopropyl phosphate + L-Glutamate (R03243, EC 2.6.1.9). Catalysed by histidinol-phosphate aminotransferase: KW076_03905, KW076_10620.
(8) L-Histidinol phosphate => L-Histidinol. L-Histidinol phosphate + H2O <=> L-Histidinol + Orthophosphate (R03013, EC 3.1.3.15). Catalysed by histidinol-phosphatase: hisN (KW076_10435).
(9) L-Histidinol => L-Histidinal. L-Histidinol + NAD+ <=> L-Histidinal + NADH + H+ (R03012, EC 1.1.1.23). Catalysed by histidinol dehydrogenase: hisD (KW076_04400).
(10) L-Histidinal => L-Histidine. L-Histidinal + H2O + NAD+ <=> L-Histidine + NADH + H+ (R01163, EC 1.1.1.23). Catalysed by histidinol dehydrogenase: hisD.

Reaction sequence 2 (genes listed for only part of it):
(1) L-Histidine => Urocanate. L-Histidine <=> Urocanate + Ammonia (R01168, EC 4.3.1.3). Catalysed by histidine ammonia-lyase: hutH (KW076_00805).
(2) Urocanate => 4-Imidazolone-5-propanoate. 4-Imidazolone-5-propanoate <=> Urocanate + H2O (R02914, EC 4.2.1.49). Catalysed by urocanate hydratase: KW076_00820.
(3) 4-Imidazolone-5-propanoate => N-Formimino-L-glutamate. 4-Imidazolone-5-propanoate + H2O <=> N-Formimino-L-glutamate (R02288, EC 3.5.2.7). Catalysed by imidazolonepropionase: hutI (KW076_00810).
(4) N-Formimino-L-glutamate => N-Formyl-L-glutamate. Reaction R02286. No gene is listed for this step.
(5) N-Formyl-L-glutamate => L-Glutamate. Reaction R00525. No gene is listed for this step.
  Alternative to steps 4-5: N-Formimino-L-glutamate => L-Glutamate. N-Formimino-L-glutamate + H2O <=> L-Glutamate + Formamide (R02285, EC 3.5.3.8). Catalysed by formiminoglutamase: hutG (KW076_00785).

Further reactions:
  Imidazole-4-acetaldehyde => Imidazole-4-acetate. Imidazole-4-acetaldehyde + NAD+ + H2O <=> Imidazole-4-acetate + NADH + H+ (R04065, EC 1.2.1.3). Catalysed by aldehyde dehydrogenase (NAD+): KW076_01415.

Name of this pathway: Histidine metabolism - Micrococcus porci
KEGG pathway mpor00340
Class: Metabolism > Amino acid metabolism

Modules complete in this genome:
  Histidine biosynthesis, PRPP => histidine (M00026)
  Histidine degradation, histidine => N-formiminoglutamate => glutamate (M00045)
